superpathway of scopolin and esculin biosynthesis

Organism: Zea mays CML277
Source: MaizeGDB_E2P2_CML277 E2P2 pathway table (computationally predicted pathway/genome database)
The source copy stores no step order; order and directions below are inferred from shared metabolites.

Identifier: PWY-7186
Synonyms: post-harvest physiological deterioration hydroxycoumarin and hydrocycoumarin glucoside biosynthesis; PPD hydroxycoumarin and hydrocycoumarin glucoside biosynthesis
Pathway class: Coumarins Biosynthesis

Summary (from the reference record of this pathway):
General Background In cassava, rapid post-harvest physiological deterioration (PPD) causes significant losses for farmers each year. Cassava is an important staple food crop in developing countries and serves as the second highest source of calories in sub-Saharan Africa. Unfortunately, around a quarter of the annual cassava crop can be lost due to PPD in Africa [PMID 21526968]. Therefore, efforts are underway to characterize the biochemical pathways that contribute to PPD. The formation of scopolin,scopoletin, esculin, and esculetin begins in cassava plants shortly after they are cut and there is strong evidence that scopoletin contributes to the deterioration of cassava tubers. Scopoletin (7-hydroxy-6-methoxy coumarin) is a hydroxycoumarin. It is found in a number of plant species including Arabidopsis, cassava, sweet potato, sunflower, cotton and tobacco [PMID 19004461, 18547395]. Scopoletin is thought to be involved in plant defense responses. In tobacco, accumulation of scopoletin was shown to strongly correlate with tobacco mosaic virus-induced localized acquired resistance [PMID 12060240]. Scopoletin appears to have many pharmacological effects as well, such as antidepressant [PMID 20599906], anti-arthritic [PMID 21078410],and anti-gastro-esophageal inflammatory [PMID 21163341]. It may also help to ameliorate insulin resistance [PMID 20886413] treat of hypertriglyceridemia [PMID 17786283]. In addition, it was also shown to have antitermite activity [PMID 20563628]. About This Pathway Despite the importance of this pathway for plant and human health, many details on the reactions and enzymes involved in scopolin and scopoletin biosynythesis remain unclear, and may differ between different species. The first reaction, presumably catalyzed by a phenylalanine ammonia lyase in cassava, is likely found in all species. However, the downstream reactions including hydroxylations, isomerizations, etc., are generally less-well characterized and likely less conserved. For instance, genetic and biochemical evidence in Arabidopsis support the conclusion that in this species scopoletin is derived from feruloyl-CoA, not ferulate [PMID 18547395], as shown in the scopoletin biosynthesis parthway. However, experiments carried out using isotopically labeled substrates did not reveal a CoA dependence for scopolin biosynthesis in cassava as depicted in this pathway [PMID 19004461]. At least three different biosynthetic routes for scopolin have been suggested [PMID 19004461] however, isotopic feeding experiments reveal that the dominant pathway for scopolin biosynthesis proceeds through ferulate. In contrast, esculetin and esculin are primarily made via 2'4'-dihydroxycinnamate. Only a small amount of esculetin is methylated to form scopoletin in Manihot esculenta [PMID 19004461].

Reactions in order:
1. UDP-α-D-glucose + scopoletin => H+ + scopolin + UDP (EC 2.4.1.128; SCOPOLETIN-GLUCOSYLTRANSFERASE-RXN)
   enzyme: scopoletin glucosyltransferase, encoded by Zm00024ab057730, Zm00024ab072140, Zm00024ab161660, Zm00024ab360430, Zm00024ab408860
2. S-adenosyl-L-methionine + trans-caffeate => H+ + ferulate + S-adenosyl-L-homocysteine (EC 2.1.1.68; RXN-1104)
   enzyme: caffeate O-methyltransferase, encoded by Zm00024ab175350

Genes (6): Zm00024ab057730, Zm00024ab072140, Zm00024ab161660, Zm00024ab360430, Zm00024ab408860, Zm00024ab175350
